pyrimidine deoxyribonucleotides de novo biosynthesis I

Organism: Setaria italica
Source: SetariaCyc table of 20230103 (computationally predicted pathway/genome database)

Steps:
1. UDP + a reduced thioredoxin => dUDP + an oxidized thioredoxin + H2O (EC 1.17.4.1; UDPREDUCT-RXN)
   no enzyme is linked to this step in the database
2. ATP + dUDP => ADP + dUTP (EC 2.7.4.6; DUDPKIN-RXN)
   enzyme: nucleoside-diphosphate kinase, encoded by Seita.2G319600, Seita.3G340300, Seita.3G119100, Seita.4G190900, Seita.1G295400, Seita.1G201100, Seita.9G319200
3. dUTP + H2O => H+ + dUMP + diphosphate (EC 3.6.1.23, 3.6.1.9; DUTP-PYROP-RXN)
   enzyme: dUTP diphosphatase, encoded by Seita.9G145300, Seita.2G266200, Seita.2G003400, Seita.3G363600, Seita.3G363500, Seita.7G042800, Seita.6G222600, Seita.6G237200, Seita.6G222500, Seita.6G222700, Seita.9G233100, Seita.5G139100, Seita.5G349700
4. a 5,10-methylenetetrahydrofolate + dUMP => dTMP + a 7,8-dihydrofolate (EC 2.1.1.45; THYMIDYLATESYN-RXN)
   enzyme: thymidylate synthase, encoded by Seita.8G121600, Seita.2G410800
5. ATP + dTMP => ADP + dTDP (EC 2.7.4.12, 2.7.4.13, 2.7.4.9; DTMPKI-RXN)
   enzyme: dTMP kinase, encoded by Seita.5G156300, Seita.3G008700, Seita.8G008900, Seita.2G408200
6. ATP + dTDP => ADP + dTTP (EC 2.7.4.6; DTDPKIN-RXN)
   no enzyme is linked to this step in the database
7. H2O + CTP => H+ + phosphate + CDP (EC 3.6.1.15; RXN-12195)
   enzyme: nucleoside-triphosphate phosphatase, encoded by Seita.2G435900, Seita.8G079000, Seita.8G078900, Seita.3G213200, Seita.3G165700, Seita.7G306300, Seita.6G159600, Seita.9G417100, Seita.9G553400
8. CDP + a reduced thioredoxin => dCDP + an oxidized thioredoxin + H2O (EC 1.17.4.1; CDPREDUCT-RXN)
   enzyme: ribonucleoside-diphosphate reductase, encoded by Seita.4G114600, Seita.4G058800, Seita.7G153200, Seita.1G356500, Seita.9G331900, Seita.5G216600
9. ATP + dCDP => ADP + dCTP (EC 2.7.4.6; DCDPKIN-RXN)
   enzyme: nucleoside-diphosphate kinase, encoded by Seita.2G319600, Seita.3G340300, Seita.3G119100, Seita.4G190900, Seita.1G295400, Seita.1G201100, Seita.9G319200

Genes (41): Seita.2G319600, Seita.3G340300, Seita.3G119100, Seita.4G190900, Seita.1G295400, Seita.1G201100, Seita.9G319200, Seita.9G145300, Seita.2G266200, Seita.2G003400, Seita.3G363600, Seita.3G363500, Seita.7G042800, Seita.6G222600, Seita.6G237200, Seita.6G222500, Seita.6G222700, Seita.9G233100, Seita.5G139100, Seita.5G349700, Seita.8G121600, Seita.2G410800, Seita.5G156300, Seita.3G008700, Seita.8G008900, Seita.2G408200, Seita.2G435900, Seita.8G079000, Seita.8G078900, Seita.3G213200, Seita.3G165700, Seita.7G306300, Seita.6G159600, Seita.9G417100, Seita.9G553400, Seita.4G114600, Seita.4G058800, Seita.7G153200, Seita.1G356500, Seita.9G331900, Seita.5G216600

Identifier: PWY-7184
Pathway class: Metabolic Clusters; Pyrimidine Deoxyribonucleotide De Novo Biosynthesis
Part of: superpathway of pyrimidine deoxyribonucleotides de novo biosynthesis (E. coli); superpathway of pyrimidine deoxyribonucleotides de novo biosynthesis
Evidence in the reference record: experimental

Summary (from the reference record of this pathway):
General Background Pyrimidine and purine nucleoside triphosphates are the activated precursors of DNA and RNA. The pyrimidine deoxyribonucleoside triphosphates dCTP and dTTP are incorporated into DNA while the ribonucleoside triphosphates CTP and UTP are incorporated into RNA. In addition, their diphosphates form activated derivatives of other molecules, such as UDP-α-D-glucose, CMP-3-deoxy-β-D-manno-octulosonate and dTDP-α-D-fucopyranose, for use in biosynthesis of polysaccharides, glycoproteins and phospholipids [PMID 9576794, 12369616, 16024685, 16669783]. In addition to de novo biosynthesis, salvage pathways reutilize exogenous free bases and nucleosides and some of the resulting pyrimidine nucleotides can enter the de novo biosynthesis pathways (see pyrimidine ribonucleosides salvage I, pyrimidine nucleobases salvage I and pyrimidine deoxyribonucleosides salvage). The de novo biosynthetic pathways consume relatively large amounts of high energy phosphate and reducing power, and thus organisms prefer to use salvage pathways when possible. However, the de novo biosynthetic pathways are necessary when exogenous precursors are limiting. In order to conserve resources, the de novo pathways are regulated both by allosteric enzymes and at the gene expression level. These essential, evolutionarily conserved biosynthetic and salvage pathways are found in both prokaryotes and eukaryotes. About This Pathway The pathway shown here illustrates the most common route in which pyrimidine ribonucleotides (CDP and UDP) are converted to their corresponding deoxyribonucleotides, and the DNA-specific thymine deoxyribonucleoside triphosphate dTTP is formed. It is found in archaea, bacteria, fungi, plants and animals. Deoxyribonucleotides are synthesized by reduction of ribonucleotides at the C2' position, which in this pathway is catalyzed by the rate-limiting enzyme EC 1.17.4.1, ribonucleoside-diphosphate reductase. Since this enzyme, which plays a central role in DNA replication and repair, can only perform the reduction of nucleoside-diphosphates, the conversion of the product of de novo biosynthesis, UMP, to a deoxyuridine form requires phosphorylation to UDP followed by reduction to dUDP. Likewise, reduction of the first cytidine-nucleotide that is formed de novo, CTP, to a deoxycytidine form requires dephosphorylation to CDP followed by reduction to dCDP. Formation of the DNA-specific end product dTTP requires reductive methylation of dUMP to dTMP by 5,10-methylenetetrahydropteroyl mono-L-glutamate catalyzed by thymidylate synthase, EC 2.1.1.45 (some organisms have an alternative enzyme, as described in pyrimidine deoxyribonucleotides de novo biosynthesis III). The enzyme only accepts the mono-phosphorylated form dUMP. Thus, the first deoxyuridine nucleotide that is formed, dUDP, needs to be converted to the monophosphate form before it can be reduced/methylated. This is achieved in two steps - phosphorylation to dUTP, followed by the removal of a diphosphate group, resulting in dUMP. Once dTMP is formed, two phosphorylations follow to form dTTP. The first step is catalyzed by the highly specific thymidylate kinase, while the second step is catalyzed by the broad substrate range enzyme nucleoside diphosphate kinase. In organisms that contain the enzyme dCTP deaminase (EC 3.5.4.13"), a second route forms dUMP from dCDP (see pyrimidine deoxyribonucleotides de novo biosynthesis II).
